Organism: Salvia bowleyana
Source: MapMan bin assignment (PLAZA 5.0)

Genes assigned to this bin (1):
- SalBow3G1333

MapMan bin: Protein modification > glycosylation > N-linked glycosylation > dolichol-phosphate-linked oligosaccharide precursor assembly > alpha-1,3-mannosyltransferase (ALG3)
Identifier: 18.1.1.4.7
Parent bin: Protein modification > glycosylation > N-linked glycosylation > dolichol-phosphate-linked oligosaccharide precursor assembly
